Organism: Helianthus annuus
Source: MapMan bin assignment (PLAZA 5.0)

Component (1):
HanXRQChr05g0136381

Component (1):
HanXRQChr15g0466461

MapMan bin: Carbohydrate metabolism > starch metabolism > biosynthesis > ISA1-ISA2 isoamylase-type starch debranching complex
Identifier: 3.2.2.6
Parent bin: Carbohydrate metabolism > starch metabolism > biosynthesis
Child terms with annotated genes: Carbohydrate metabolism > starch metabolism > biosynthesis > ISA1-ISA2 isoamylase-type starch debranching complex > component ISA1 (1); Carbohydrate metabolism > starch metabolism > biosynthesis > ISA1-ISA2 isoamylase-type starch debranching complex > component ISA2 (1)
